XMP biosynthesis via de novo pathway in Micromonospora viridifaciens

Class: Purine metabolism. Proteins placed by automatic annotation (unreviewed entries).

Sub-pathway: XMP from IMP
Step 1 of 1: IMP dehydrogenase (EC 1.1.1.205). Genes: guaB (GA0074695_1125, A0A1C4V4G7)
  IMP + NAD(+) + H2O = XMP + NADH + H(+) [RHEA:11708]
